vitamin E biosynthesis (tocopherols)

Organism: Manihot esculenta
Source: CassavaCyc table of unknown date (computationally predicted pathway/genome database)

Identifier: PWY-1422
Synonyms: tocopherol biosynthesis
Pathway class: Vitamin Biosynthesis; Quinol and Quinone Biosynthesis
Evidence in the reference record: computational

Summary (from the reference record of this pathway):
Vitamin E refers to a collection of tocopherols including alpha-, beta-, gamma-, and delta-tocopherols which differ only in the number and position of methyl groups on the chromanol ring. Tocopherols are essential dietary components for humans and animals and act primarily as antioxidants. As for plants, they are proposed to be involved in the protection of chloroplast lipids and chlorophylls against oxidative damages. Alpha-tocopherol has been shown with the highest vitamin E activity. Tocopherols are synthesized only by photosynthetic organisms. Genes of all the pathway enzymes have been cloned from Arabidopsis.

Reactions in order:
1. 3-(4-hydroxyphenyl)pyruvate + dioxygen => CO2 + homogentisate (EC 1.13.11.27; 4-HYDROXYPHENYLPYRUVATE-DIOXYGENASE-RXN)
   enzyme: 4-hydroxyphenylpyruvate dioxygenase, encoded by Manes.02G088900
2. H+ + homogentisate + phytyl diphosphate => 2-methyl-6-phytyl-1,4-benzoquinol + CO2 + diphosphate (EC 2.5.1.115; RXN-2541)
   enzyme: homogentisate phytyltransferase, encoded by Manes.06G022400
3. S-adenosyl-L-methionine + 2-methyl-6-phytyl-1,4-benzoquinol => H+ + 2,3-dimethyl-6-phytyl-1,4-benzoquinol + S-adenosyl-L-homocysteine (EC 2.1.1.295; RXN-2542)
   enzyme: 2-methyl-6-phytyl-1,4-benzoquinone methyltransferase, encoded by Manes.01G203300, Manes.05G082400, Manes.15G033900
4. 2,3-dimethyl-6-phytyl-1,4-benzoquinol => γ-tocopherol (EC 5.5.1.24; RXN-2543)
   enzyme: "γ-tocopherol cyclase", encoded by Manes.16G072000
5. S-adenosyl-L-methionine + γ-tocopherol => H+ + S-adenosyl-L-homocysteine + α-tocopherol (EC 2.1.1.95; TOCOPHEROL-O-METHYLTRANSFERASE-RXN)
   enzyme: "γ-tocopherol methyltransferase", encoded by Manes.02G171900, Manes.08G160400, Manes.14G077500
6. 2-methyl-6-phytyl-1,4-benzoquinol => δ-tocopherol (EC 5.5.1.24; RXN-2561)
   enzyme: "δ-tocopherol cyclase", encoded by Manes.16G072000
   follows step 2
7. S-adenosyl-L-methionine + δ-tocopherol => H+ + β-tocopherol + S-adenosyl-L-homocysteine (EC 2.1.1.95; RXN-2562)
   enzyme: "δ-tocopherol methyltransferase", encoded by Manes.02G171900, Manes.08G160400, Manes.14G077500

Genes (9): Manes.02G088900, Manes.06G022400, Manes.01G203300, Manes.05G082400, Manes.15G033900, Manes.16G072000, Manes.02G171900, Manes.08G160400, Manes.14G077500
